Pathway: Exopolysaccharide biosynthesis - Rhodophyticola sp. CCM32
KEGG pathway boo00543
Organism: Rhodophyticola sp. CCM32 (Prokaryotes > Bacteria > Alphaproteobacteria > Rhodophyticola)
Derived from the reference map by orthology, which does not show that the pathway is active here.
Class: Metabolism > Glycan biosynthesis and metabolism

[Genes]
* cysE (E2K80_03150): serine O-acetyltransferase [K00640; EC 2.3.1.30]
